# Taurine and hypotaurine metabolism - Actinomyces israelii
KEGG pathway air00430
Organism: Actinomyces israelii (Prokaryotes > Bacteria > Actinomycetota > Actinomyces)
Projected from a reference pathway through KEGG orthologs, so not all of it need apply to this organism.
Class: Metabolism > Metabolism of other amino acids

[Phosphate acetyltransferase-acetate kinase pathway, acetyl-CoA => acetate (module M00579, complete in this genome)]
Step 1: Acetyl-CoA <=> Acetyl phosphate. Acetyl-CoA + Orthophosphate <=> CoA + Acetyl phosphate (R00230, EC 2.3.1.8). Catalysed by phosphate acetyltransferase: pta (NCTC12972_01370).
Step 2: Acetyl phosphate <=> Acetate. ATP + Acetate <=> ADP + Acetyl phosphate (R00315, EC 2.7.2.1). Catalysed by acetate kinase: ackA (NCTC12972_01371).

[Further reactions]
L-Alanine <=> Pyruvate. L-Alanine + NAD+ + H2O <=> Pyruvate + Ammonia + NADH + H+ (R00396, EC 1.4.1.1). Catalysed by alanine dehydrogenase: ald (NCTC12972_00153).

[Modules complete in this genome]
Phosphate acetyltransferase-acetate kinase pathway, acetyl-CoA => acetate (M00579)
